One subsystem of EMBL GEMs Arthrobacter agilis 4041, a genome-scale metabolic model of Arthrobacter agilis 4041: 97 reactions and 88 genes.
The model file names no subsystems; reactions are grouped by the subsystem or pathway that their identifiers have in BiGG, VMH, KEGG or MetaCyc, so a group may be only a fragment of its pathway.

1. 4-amino-4-deoxychorismate synthase, EC 2.6.1.85
   Chorismate + L-Glutamine -> 4-amino-4-deoxychorismate + L-Glutamate  (cytosol)

2. 4-aminobenzoate synthase, EC 4.1.3.38
   4-amino-4-deoxychorismate -> 4-Aminobenzoate + H+ + Pyruvate  (cytosol)
   Genes: WP_087074223.1 or WP_087075818.1

3. Dihydropteroate synthase, EC 2.5.1.15
   4-Aminobenzoate + 6-hydroxymethyl-dihydropterin pyrophosphate -> Dihydropteroate + Diphosphate  (cytosol)
   Genes: WP_087072297.1 or WP_087077262.1

4. Dihydrofolate synthase, EC 6.3.2.17
   ATP + Dihydropteroate + L-Glutamate -> ADP + 7,8-Dihydrofolate + H+ + Phosphate  (cytosol)
   Genes: WP_087075875.1

5. Dihydrofolate reductase, EC 1.5.1.3
   7,8-Dihydrofolate + H+ + NADPH <-> NADP+ + 5,6,7,8-Tetrahydrofolate  (cytosol)
   Genes: WP_087076974.1

6. 1-deoxy-D-xylulose 5-phosphate synthase, EC 2.2.1.7
   Glyceraldehyde 3-phosphate + H+ + Pyruvate -> CO2 + 1-deoxy-D-xylulose 5-phosphate  (cytosol)
   Genes: WP_087073587.1

7. 1-deoxy-D-xylulose reductoisomerase, EC 1.1.1.267
   1-deoxy-D-xylulose 5-phosphate + H+ + NADPH -> 2-C-methyl-D-erythritol 4-phosphate + NADP+  (cytosol)
   Genes: WP_087072203.1

8. 2-C-methyl-D-erythritol 4-phosphate cytidylyltransferase, EC 2.7.7.60
   2-C-methyl-D-erythritol 4-phosphate + CTP + H+ -> 4-(cytidine 5'-diphospho)-2-C-methyl-D-erythritol + Diphosphate  (cytosol)
   Genes: WP_087072897.1 or WP_087073024.1

9. 4-(cytidine 5'-diphospho)-2-C-methyl-D-erythritol kinase, EC 2.7.1.148
   4-(cytidine 5'-diphospho)-2-C-methyl-D-erythritol + ATP -> 2-phospho-4-(cytidine 5'-diphospho)-2-C-methyl-D-erythritol + ADP + H+  (cytosol)
   Genes: WP_087074799.1

10. 2-C-methyl-D-erythritol 2,4-cyclodiphosphate synthase, EC 4.6.1.12
   2-phospho-4-(cytidine 5'-diphospho)-2-C-methyl-D-erythritol -> 2-C-methyl-D-erythritol 2,4-cyclodiphosphate + CMP  (cytosol)
   Genes: WP_087073026.1

11. 2C-methyl-D-erythritol 2,4 cyclodiphosphate dehydratase
   2-C-methyl-D-erythritol 2,4-cyclodiphosphate + NADH -> 1-hydroxy-2-methyl-2-(E)-butenyl 4-diphosphate + H2O + NAD+  (cytosol)
   Genes: WP_087072205.1

12. 1-hydroxy-2-methyl-2-(E)-butenyl 4-diphosphate reductase (dmpp), EC 1.17.1.2
   H+ + 1-hydroxy-2-methyl-2-(E)-butenyl 4-diphosphate + NADH -> Dimethylallyl diphosphate + H2O + NAD+  (cytosol)
   Genes: WP_087073290.1 or WP_087076601.1

13. Dimethylallyltranstransferase, EC 2.5.1.1
   Dimethylallyl diphosphate + Isopentenyl diphosphate -> Geranyl diphosphate + Diphosphate  (cytosol)
   Genes: WP_087073719.1 or WP_087076915.1 or WP_087077113.1

14. Geranyltranstransferase, EC 2.5.1.10
   Geranyl diphosphate + Isopentenyl diphosphate -> Farnesyl diphosphate + Diphosphate  (cytosol)
   Genes: WP_087075532.1 or WP_087076915.1 or WP_087077113.1

15. Octaprenyl pyrophosphate synthase, EC 2.5.1.90
   Farnesyl diphosphate + 5 Isopentenyl diphosphate -> All-trans-Octaprenyl diphosphate + 5 Diphosphate  (cytosol)
   Genes: WP_087077113.1

16. 1,4-dihydroxy-2-naphthoate octaprenyltransferase
   1,4-Dihydroxy-2-naphthoate + All-trans-Octaprenyl diphosphate -> 2-Demethylmenaquinone 8 + CO2 + H+ + Diphosphate  (cytosol)
   Genes: WP_087074587.1

17. S-adenosylmethione:2-demethylmenaquinone methyltransferase
   2-Demethylmenaquinone 8 + S-Adenosyl-L-methionine -> S-Adenosyl-L-homocysteine + H+ + Menaquinone 8  (cytosol)
   Genes: WP_087071565.1

18. L-aspartate oxidase
   L-Aspartate + Menaquinone 8 -> H+ + Iminoaspartate + Menaquinol 8  (cytosol)
   Genes: WP_087077224.1

19. Quinolinate synthase, EC 2.5.1.72
   Dihydroxyacetone phosphate + Iminoaspartate -> 2 H2O + Phosphate + Quinolinate  (cytosol)
   Genes: WP_087076185.1

20. Nicotinate-nucleotide diphosphorylase (carboxylating), EC 2.4.2.19
   2 H+ + 5-Phospho-alpha-D-ribose 1-diphosphate + Quinolinate -> CO2 + Nicotinate D-ribonucleotide + Diphosphate  (cytosol)
   Genes: WP_087076183.1

21. Isopentenyl-diphosphate D-isomerase, EC 5.3.3.2
   Isopentenyl diphosphate <-> Dimethylallyl diphosphate  (cytosol)
   Genes: WP_087076918.1

22. 1-hydroxy-2-methyl-2-(E)-butenyl 4-diphosphate reductase (ipdp), EC 1.17.1.2
   H+ + 1-hydroxy-2-methyl-2-(E)-butenyl 4-diphosphate + NADH -> H2O + Isopentenyl diphosphate + NAD+  (cytosol)
   Genes: WP_087073290.1 or WP_087076601.1

23. Pyridoxine 5'-phosphate synthase
   1-deoxy-D-xylulose 5-phosphate + NAD+ + O-Phospho-4-hydroxy-L-threonine -> CO2 + H+ + 2 H2O + NADH + Pyridoxine 5'-phosphate + Phosphate  (cytosol)

24. Pyridoxine 5'-phosphate oxidase, EC 1.4.3.5
   O2 + Pyridoxine 5'-phosphate -> Hydrogen peroxide + Pyridoxal 5'-phosphate  (cytosol)
   Genes: WP_087074012.1

25. Pyridoxine 5-phosphate phosphatase, EC 3.1.3.74
   H2O + Pyridoxine 5'-phosphate -> Phosphate + Pyridoxine  (cytosol)
   Genes: WP_087072304.1 or WP_087072761.1

26. Pyridoxine kinase, EC 2.7.1.35
   ATP + Pyridoxine -> ADP + H+ + Pyridoxine 5'-phosphate  (cytosol)

27. Glutamyl-tRNA synthetase, EC 6.1.1.24
   ATP + L-Glutamate + TRNA (Glu) -> AMP + L-Glutamyl-tRNA(Glu) + Diphosphate  (cytosol)
   Genes: WP_087073075.1

28. Glutamyl-tRNA reductase, EC 1.2.1.70
   L-Glutamyl-tRNA(Glu) + H+ + NADPH -> L-Glutamate 1-semialdehyde + NADP+ + TRNA (Glu)  (cytosol)
   Genes: WP_087076509.1

29. Glutamate-1-semialdehyde aminotransferase, EC 5.4.3.8
   L-Glutamate 1-semialdehyde <-> 5-Amino-4-oxopentanoate  (cytosol)
   Genes: WP_087076496.1

30. Porphobilinogen synthase, EC 4.2.1.24
   2 5-Amino-4-oxopentanoate -> H+ + 2 H2O + Porphobilinogen  (cytosol)
   Genes: WP_087076498.1

31. Hydroxymethylbilane synthase, EC 4.3.1.8
   H2O + 4 Porphobilinogen -> Hydroxymethylbilane + 4 Ammonium  (cytosol)
   Genes: WP_087076502.1

32. Uroporphyrinogen-III synthase, EC 4.2.1.75
   Hydroxymethylbilane -> H2O + Uroporphyrinogen III  (cytosol)
   Genes: WP_087076500.1 or WP_087076827.1

33. Uroporphyrinogen methyltransferase, EC 2.1.1.107
   2 S-Adenosyl-L-methionine + Uroporphyrinogen III -> 2 S-Adenosyl-L-homocysteine + Dihydrosirohydrochlorin + H+  (cytosol)
   Genes: WP_087076827.1

34. Sirohydrochlorin dehydrogenase (NAD), EC 1.3.1.76
   Dihydrosirohydrochlorin + NAD+ -> H+ + NADH + Sirohydrochlorin  (cytosol)
   Genes: WP_087076827.1

35. Sirohydrochlorin ferrochelatase, EC 4.99.1.4
   Fe2+ + Sirohydrochlorin -> 3 H+ + Siroheme  (cytosol)
   Genes: WP_087076827.1

36. SHCHD3
   Dihydrosirohydrochlorin + NAD+ -> H+ + NADH + Sirohydrochlorin 2  (cytosol)
   Genes: WP_087076827.1

37. Uroporphyrinogen decarboxylase (uroporphyrinogen III), EC 4.1.1.37
   4 H+ + Uroporphyrinogen III -> 4 CO2 + Coproporphyrinogen III  (cytosol)
   Genes: WP_087076506.1

38. Coproporphyrinogen oxidase (O2 required), EC 1.3.3.3
   Coproporphyrinogen III + 2 H+ + O2 -> 2 CO2 + 2 H2O + Protoporphyrinogen IX  (cytosol)
   Genes: WP_087075749.1

39. Protoporphyrinogen oxidase (aerobic), EC 1.3.3.4
   1.5 O2 + Protoporphyrinogen IX -> 3 H2O + Protoporphyrin  (cytosol)
   Genes: WP_087076275.1 or WP_087077274.1

40. Ferrochelatase, EC 4.99.1.1
   Fe2+ + Protoporphyrin -> 2 H+ + Protoheme  (cytosol)
   Genes: WP_087077272.1

41. O-Phospho-4-hydroxy-L-threonine:2-oxoglutarate aminotransferase, EC 2.6.1.52
   L-Glutamate + 2-Oxo-3-hydroxy-4-phosphobutanoate <-> 2-Oxoglutarate + O-Phospho-4-hydroxy-L-threonine  (cytosol)
   Genes: WP_087075472.1

42. 2-oxoglutarate decarboxylase, EC 4.1.1.71
   2-Oxoglutarate + H+ + Thiamine diphosphate -> CO2 + Succinate semialdehyde-thiamin diphosphate anion  (cytosol)
   Genes: WP_087077124.1

43. 2-succinyl-6-hydroxy-2,4-cyclohexadiene 1-carboxylate synthase
   Isochorismate + Succinate semialdehyde-thiamin diphosphate anion -> 2-Succinyl-6-hydroxy-2,4-cyclohexadiene-1-carboxylate + Pyruvate + Thiamine diphosphate  (cytosol)
   Genes: WP_087077124.1

44. O-succinylbenzoate-CoA synthase, EC 4.2.1.113
   2-Succinyl-6-hydroxy-2,4-cyclohexadiene-1-carboxylate -> H2O + O-Succinylbenzoate  (cytosol)
   Genes: WP_087077129.1

45. O-succinylbenzoate-CoA ligase, EC 6.2.1.26
   ATP + CoA + O-Succinylbenzoate -> AMP + Diphosphate + O-Succinylbenzoyl-CoA  (cytosol)
   Genes: WP_087074589.1

46. Naphthoate synthase, EC 4.1.3.36
   O-Succinylbenzoyl-CoA -> CoA + 1,4-Dihydroxy-2-naphthoate  (cytosol)
   Genes: WP_087074591.1

47. 4-Hydroxy-L-threonine synthase, EC 4.2.3.1
   H2O + O-Phospho-4-hydroxy-L-threonine -> 4-Hydroxy-L-threonine + Phosphate  (cytosol)
   Genes: WP_087076279.1

48. 4-Hydroxy-L-threonine kinase, EC 2.7.1
   4-Hydroxy-L-threonine + ATP -> ADP + H+ + O-Phospho-4-hydroxy-L-threonine  (cytosol)

49. S-adenosylmethione:2-demthylmenaquinole methyltransferase (menaquinone 8), EC 2.1.1.163
   2-Demethylmenaquinol 8 + S-Adenosyl-L-methionine -> S-Adenosyl-L-homocysteine + H+ + Menaquinol 8  (cytosol)
   Genes: WP_087074245.1

50. Aspartate 1-decarboxylase, EC 4.1.1.15
   L-Aspartate + H+ -> Beta-Alanine + CO2  (cytosol)
   Genes: WP_087074154.1

51. Pantothenate synthase, EC 6.3.2.1
   Beta-Alanine + ATP + (R)-Pantoate -> AMP + H+ + (R)-Pantothenate + Diphosphate  (cytosol)
   Genes: WP_087072291.1

52. Pantothenate kinase, EC 2.7.1.33
   ATP + (R)-Pantothenate -> D-4'-Phosphopantothenate + ADP + H+  (cytosol)
   Genes: WP_087076790.1

53. Phosphopantothenate-cysteine ligase, EC 6.3.2.5
   D-4'-Phosphopantothenate + CTP + L-Cysteine -> N-((R)-4-Phosphopantothenoyl)-L-cysteine + CMP + H+ + Diphosphate  (cytosol)
   Genes: WP_087075787.1

54. Phosphopantothenoylcysteine decarboxylase, EC 4.1.1.36
   N-((R)-4-Phosphopantothenoyl)-L-cysteine + H+ -> CO2 + Pantetheine 4'-phosphate  (cytosol)
   Genes: WP_087075787.1

55. Pantetheine-phosphate adenylyltransferase, EC 2.7.7.3
   ATP + H+ + Pantetheine 4'-phosphate -> Dephospho-CoA + Diphosphate  (cytosol)
   Genes: WP_087076038.1

56. Dephospho-CoA kinase, EC 2.7.1.24
   ATP + Dephospho-CoA -> ADP + CoA + H+  (cytosol)
   Genes: WP_087073283.1

57. L-aspartate oxidase
   L-Aspartate + Ubiquinone-8 -> H+ + Iminoaspartate + Ubiquinol-8  (cytosol)
   Genes: WP_087077224.1

58. L-aspartate oxidase, EC 1.5.99
   L-Aspartate + Fumarate -> H+ + Iminoaspartate + Succinate  (cytosol)
   Genes: WP_087077224.1

59. L-aspartate oxidase, EC 1.4.3.16
   L-Aspartate + O2 -> H+ + Hydrogen peroxide + Iminoaspartate  (cytosol)
   Genes: WP_087077224.1

60. 3,4-Dihydroxy-2-butanone-4-phosphate synthase, EC 4.1.99.12
   D-Ribulose 5-phosphate -> 3,4-dihydroxy-2-butanone 4-phosphate + Formate + H+  (cytosol)

61. Riboflavin synthase, EC 2.5.1.78
   4-(1-D-Ribitylamino)-5-aminouracil + 3,4-dihydroxy-2-butanone 4-phosphate -> 6,7-Dimethyl-8-(1-D-ribityl)lumazine + 2 H2O + Phosphate  (cytosol)
   Genes: WP_087073912.1 or (WP_087073333.1 and WP_087073335.1)

62. Riboflavin synthase, EC 2.5.1.9
   2 6,7-Dimethyl-8-(1-D-ribityl)lumazine -> 4-(1-D-Ribitylamino)-5-aminouracil + Riboflavin  (cytosol)
   Genes: WP_087073912.1 or (WP_087073333.1 and WP_087073335.1)

63. Riboflavin kinase, EC 2.7.1.26
   ATP + Riboflavin -> ADP + FMN + H+  (cytosol)
   Genes: WP_087072137.1 or WP_087072947.1

64. FMN adenylyltransferase, EC 2.7.7.2
   ATP + FMN + H+ -> FAD + Diphosphate  (cytosol)
   Genes: WP_087072137.1

65. FMN reductase, EC 1.5.1.42
   FMN + H+ + NADH -> Reduced FMN + NAD+  (cytosol)
   Genes: WP_087075503.1 or WP_087076079.1

66. FMN reductase, EC 1.5.1.39
   FMN + H+ + NADPH -> Reduced FMN + NADP+  (cytosol)
   Genes: WP_087076079.1

67. Erythrose 4-phosphate dehydrogenase, EC 1.2.1.72
   D-Erythrose 4-phosphate + H2O + NAD+ <-> 4-Phospho-D-erythronate + 2 H+ + NADH  (cytosol)

68. Erythronate 4-phosphate (4per) dehydrogenase, EC 1.1.1.290
   4-Phospho-D-erythronate + NAD+ <-> H+ + NADH + 2-Oxo-3-hydroxy-4-phosphobutanoate  (cytosol)

69. Glutathione oxidoreductase, EC 1.8.1.7
   Oxidized glutathione + H+ + NADPH <-> 2 Reduced glutathione + NADP+  (cytosol)
   Genes: WP_087073735.1

70. GTP cyclohydrolase I, EC 3.5.4.16
   GTP + H2O -> 2-Amino-4-hydroxy-6-(erythro-1,2,3-trihydroxypropyl)dihydropteridine triphosphate + Formate + H+  (cytosol)
   Genes: WP_087072499.1

71. Dihydroneopterin triphosphate pyrophosphatase, EC 3.6.1.67
   2-Amino-4-hydroxy-6-(erythro-1,2,3-trihydroxypropyl)dihydropteridine triphosphate + H2O -> Dihydroneopterin monophosphate + H+ + Diphosphate  (cytosol)
   Genes: WP_087072217.1 or WP_087073285.1 or WP_087073778.1

72. Dihydroneopterin monophosphate dephosphorylase, EC 3.6.1.-
   Dihydroneopterin monophosphate + H2O -> Dihydroneopterin + Phosphate  (cytosol)
   Genes: WP_087073285.1

73. Dihydroneopterin aldolase reversible, EC 4.1.2.25
   Dihydroneopterin <-> 6-hydroxymethyl dihydropterin + Glycolaldehyde  (cytosol)
   Genes: WP_087072497.1

74. 6-hydroxymethyl-dihydropterin pyrophosphokinase, EC 2.7.6.3
   6-hydroxymethyl dihydropterin + ATP -> 6-hydroxymethyl-dihydropterin pyrophosphate + AMP + H+  (cytosol)
   Genes: WP_087072296.1

75. GTP cyclohydrolase II (25drapp), EC 3.5.4.25
   GTP + 3 H2O -> 2,5-Diamino-6-(ribosylamino)-4-(3H)-pyrimidinone 5'-phosphate + Formate + 2 H+ + Diphosphate  (cytosol)

76. Diaminohydroxyphosphoribosylaminopryrimidine deaminase (25drapp), EC 3.5.4.26
   2,5-Diamino-6-(ribosylamino)-4-(3H)-pyrimidinone 5'-phosphate + H+ + H2O -> 5-Amino-6-(5'-phosphoribosylamino)uracil + Ammonium  (cytosol)
   Genes: WP_087073337.1

77. 5-amino-6-(5-phosphoribosylamino)uracil reductase, EC 1.1.1.193
   5-Amino-6-(5'-phosphoribosylamino)uracil + H+ + NADPH -> 5-Amino-6-(5'-phosphoribitylamino)uracil + NADP+  (cytosol)
   Genes: WP_087073337.1 or WP_087076462.1

78. Pyrimidine phosphatase, EC 3.1.3.-
   5-Amino-6-(5'-phosphoribitylamino)uracil + H2O -> 4-(1-D-Ribitylamino)-5-aminouracil + Phosphate  (cytosol)

79. GTP diphosphokinase, EC 2.7.6.5
   ATP + GTP -> AMP + Guanosine 3'-diphosphate 5'-triphosphate + H+  (cytosol)
   Genes: WP_087073353.1

80. Guanosine 3'-diphosphate 5'-triphosphate 3'-diphosphatase, EC 3.1.7.2
   Guanosine 3'-diphosphate 5'-triphosphate + H2O -> GTP + Diphosphate  (cytosol)
   Genes: WP_087074892.1

81. Guanosine-5'-triphosphate,3'-diphosphate diphosphatase, EC 3.6.1.40
   Guanosine 3'-diphosphate 5'-triphosphate + H2O -> H+ + Phosphate + Guanosine 3',5'-bis(diphosphate)  (cytosol)
   Genes: WP_087074887.1

82. Guanosine-3',5'-bis(diphosphate) 3'-diphosphatase, EC 3.1.7.2
   H2O + Guanosine 3',5'-bis(diphosphate) -> GDP + Diphosphate  (cytosol)
   Genes: WP_087074892.1

83. Hydroxyethylthiazole kinase, EC 2.7.1.50
   4-Methyl-5-(2-hydroxyethyl)-thiazole + ATP -> 4-Methyl-5-(2-phosphoethyl)-thiazole + ADP + H+  (cytosol)
   Genes: WP_087073461.1

84. Thiamine-phosphate diphosphorylase, EC 2.5.1.3
   2-Methyl-4-amino-5-hydroxymethylpyrimidine diphosphate + 4-Methyl-5-(2-phosphoethyl)-thiazole + H+ -> Diphosphate + Thiamin monophosphate  (cytosol)
   Genes: WP_087073459.1

85. Thiamine-phosphate kinase, EC 2.7.4.16
   ATP + Thiamin monophosphate -> ADP + Thiamine diphosphate  (cytosol)
   Genes: WP_087076057.1

86. Hydroxymethylpyrimidine kinase (ATP), EC 2.7.1.49
   4-Amino-5-hydroxymethyl-2-methylpyrimidine + ATP -> 4-Amino-2-methyl-5-phosphomethylpyrimidine + ADP + H+  (cytosol)
   Genes: WP_087072856.1 or WP_087073583.1

87. Phosphomethylpyrimidine kinase, EC 2.7.4.7
   4-Amino-2-methyl-5-phosphomethylpyrimidine + ATP -> 2-Methyl-4-amino-5-hydroxymethylpyrimidine diphosphate + ADP  (cytosol)
   Genes: WP_087072856.1 or WP_087073583.1

88. Isochorismate synthase, EC 5.4.4.2
   Chorismate <-> Isochorismate  (cytosol)
   Genes: WP_087077354.1

89. 3-methyl-2-oxobutanoate hydroxymethyltransferase, EC 2.1.2.11
   3-Methyl-2-oxobutanoate + H2O + 5,10-Methylenetetrahydrofolate -> 2-Dehydropantoate + 5,6,7,8-Tetrahydrofolate  (cytosol)
   Genes: WP_087073672.1

90. 2-dehydropantoate 2-reductase, EC 1.1.1.169
   2-Dehydropantoate + H+ + NADPH -> NADP+ + (R)-Pantoate  (cytosol)
   Genes: WP_087076132.1

91. NAD diphosphatase, EC 3.6.1.9
   H2O + NAD+ -> AMP + 2 H+ + NMN  (cytosol)
   Genes: WP_087072193.1 or WP_087076487.1

92. NAD kinase, EC 2.7.1.23
   ATP + NAD+ -> ADP + H+ + NADP+  (cytosol)
   Genes: WP_087073784.1

93. NAD synthase (nh3), EC 6.3.1.5
   ATP + Deamino-NAD+ + Ammonium -> AMP + H+ + NAD+ + Diphosphate  (cytosol)
   Genes: WP_087073068.1

94. Nicotinamidase, EC 3.5.1.19
   H2O + Nicotinamide -> Nicotinate + Ammonium  (cytosol)
   Genes: WP_087071879.1 or WP_087075687.1 or WP_087076220.1

95. Ribosylnicotinamide kinase, EC 2.7.1.22
   ATP + N Ribosylnicotinamide C11H15N2O5 -> ADP + H+ + NMN  (cytosol)
   Genes: WP_087074307.1

96. Hypothetical enyme, EC 3.1.3.74
   H2O + Pyridoxamine 5'-phosphate -> Phosphate + Pyridoxamine  (cytosol)
   Genes: WP_087072761.1

97. Pyridoxamine kinase, EC 2.7.1.35
   ATP + Pyridoxamine -> ADP + H+ + Pyridoxamine 5'-phosphate  (cytosol)

Subsystem: Cofactor and Prosthetic Group Biosynthesis